# Protein biosynthesis > organelle machinery > plastidial ribosome > large ribosomal subunit proteome > component psPSRP5

Organism: Arabidopsis thaliana
Source: MapMan bin assignment (PLAZA 5.0)

Genes assigned to this bin (1):
- PSRP5 (plastid-specific 50S ribosomal protein 5)

Identifier: 17.7.2.1.32
Parent bin: Protein biosynthesis > organelle machinery > plastidial ribosome > large ribosomal subunit proteome
